A KEGG organism pathway
Organism: Neisseria weaveri (Prokaryotes > Bacteria > Betaproteobacteria > Neisseria)
Projected from a reference pathway through KEGG orthologs, so not all of it need apply to this organism.

Reaction sequence 1
1) D-Glucose 1-phosphate => dTDP-glucose. dTTP + D-Glucose 1-phosphate <=> Diphosphate + dTDP-glucose (R02328, EC 2.7.7.24). Catalysed by glucose-1-phosphate thymidylyltransferase: rfbA (SAMEA3174300_1175).
2) dTDP-glucose => dTDP-4-oxo-6-deoxy-D-glucose. dTDP-glucose <=> dTDP-4-oxo-6-deoxy-D-glucose + H2O (R06513, EC 4.2.1.46). Catalysed by dTDP-glucose 4,6-dehydratase: rfbB1 (SAMEA3174300_1176).
3) dTDP-4-oxo-6-deoxy-D-glucose <=> dTDP-4-dehydro-beta-L-rhamnose (R06514, EC 5.1.3.13). Catalysed by dTDP-4-dehydrorhamnose 3,5-epimerase: rmlC (SAMEA3174300_1174).
4) dTDP-4-dehydro-beta-L-rhamnose => dTDP-L-rhamnose. dTDP-L-rhamnose + NADP+ <=> dTDP-4-dehydro-beta-L-rhamnose + NADPH + H+ (R02777, EC 1.1.1.133). Catalysed by dTDP-4-dehydrorhamnose reductase: rfbD (SAMEA3174300_1111).

The pathway described above: Polyketide sugar unit biosynthesis - Neisseria weaveri
KEGG pathway nwe00523
Class: Metabolism > Metabolism of terpenoids and polyketides

Modules complete in this genome
- dTDP-L-Rha biosynthesis, Glc-1P => dTDP-L-Rha (M00793)
